Pathway: Autophagy - animal - Dipodomys spectabilis (banner-tailed kangaroo rat)
KEGG pathway dsp04140
Organism: Dipodomys spectabilis (banner-tailed kangaroo rat) (Eukaryotes > Animals > Mammals > Rodents)
Projected from a reference pathway through KEGG orthologs, so not all of it need apply to this organism.
Class: Cellular Processes > Transport and catabolism

Interactions and regulation (reference wiring, genes placed by orthology):
* Key: -> activation, -| inhibition, => induced expression, =| repressed expression, --- binding, -+- dissociation, ..> indirect effect, -/- lost interaction, ... state change.
* the complex of Igf1r + Ins -> Irs1 group (Irs1, Irs2, Irs4, 122113664 [IRS3])
* the complex of Igf1r + Ins -> Hras group (Hras, Kras, Nras, Mras, Rras, Rras2) (indirect effect)
* Irs1 group -> Pik3cb group (Pik3cb, Pik3ca, Pik3cd, Pik3r2, Pik3r1, 122123339 [PIK3CA_B_D], 122108047 [PIK3R1_2_3])
* Pik3cb group -> Phosphatidylinositol-3,4,5-trisphosphate (phosphorylation)
* Phosphatidylinositol-3,4,5-trisphosphate -> Pdpk1
* Pdpk1 -> Akt2/Akt1/Akt3 (phosphorylation)
* Akt2/Akt1/Akt3 -| the complex of Tsc2 + Tsc1 (phosphorylation)
* the complex of Tsc2 + Tsc1 -| Rheb
* Rheb -> the complex of Rptor + Deptor + Mtor + Akt1s1 + Mlst8
* the complex of Rptor + Deptor + Mtor + Akt1s1 + Mlst8 -> Igbp1/122100375 [IGBP1]; Rps6kb2/Rps6kb1
* the complex of Rptor + Deptor + Mtor + Akt1s1 + Mlst8 -| Ulk1/Ulk2; Atg13 (phosphorylation)
* Rps6kb2/Rps6kb1 -| Irs1 group (indirect effect)
* Igbp1/122100375 [IGBP1] -> Ppp2ca group (Ppp2ca, Ppp2cb, 122106294 [PPP2C], 122106295 [PPP2C])
* Ppp2ca group -| Ulk1/Ulk2 (dephosphorylation)
* Ulk1/Ulk2 -> Atg2a/Atg2b; Rb1cc1; Atg13; Becn1/Becn2; Ambra1; Smcr8 (phosphorylation)
* Ulk1/Ulk2 -> Atg14
* Ulk1/Ulk2 --- Atg101
* Atg13 -> Atg9b/Atg9a; Atg14; Vmp1
* Atg13 --- Rb1cc1; Atg101
* Rb1cc1 -> Atg16l1/Atg16l2
* Vmp1 -> Becn1/Becn2
* Becn1/Becn2 -> Nrbf2/122122128 [NRBF2]; Pik3c3
* Nrbf2/122122128 [NRBF2] -> Pik3c3
* Pik3c3 -> 1-Phosphatidyl-D-myo-inositol (phosphorylation)
* Atg14 -> Nrbf2/122122128 [NRBF2]
* Atg14 --- Becn1/Becn2
* Atg2a/Atg2b --- Wipi1 group (Wipi1, Wipi2, Wdr45, Wdr45b, 122113810 [WDR45])
* Wipi1 group -> Atg16l1/Atg16l2
* Ambra1 -> Becn1/Becn2 (phosphorylation)
* Ambra1 -> Traf6
* Traf6 -> Ulk1/Ulk2 (ubiquitination)
* Hras group -> Pdpk1 (indirect effect)
* Hras group -> Raf1
* Raf1 -> Map2k1/Map2k2 (phosphorylation)
* Map2k1/Map2k2 -> Mapk1/Mapk3 (phosphorylation)
* Mapk1/Mapk3 -> the complex of Tsc2 + Tsc1 (phosphorylation)
* Pten -| Phosphatidylinositol-3,4,5-trisphosphate (dephosphorylation)
* Deptor -| Mtor
* the complex of Tbk1 + Tank -> Smcr8 (phosphorylation)
* the complex of C9orf72 + Wdr41 + Smcr8 -> Rab8a/Rab39b
* Rab8a/Rab39b --- GDP
* Rab8a/Rab39b --- GTP
* Rab8a/Rab39b -> Sqstm1
* Rab1a/122098061 [RAB1A]/122108632 [RAB1A] -> C9orf72
* C9orf72 --- Ulk1/Ulk2; Atg13; Rb1cc1
* Hif1a -> Ddit4; Bnip3 (indirect effect)
* Bnip3 -| Rheb; the complex of Bcl2 + Bcl2l1
* the complex of Bcl2 + Bcl2l1 -| Becn1/Becn2
* Ddit4 -> the complex of Tsc2 + Tsc1
* Prkcd -> Mapk10/Mapk9/Mapk8
* Mapk10/Mapk9/Mapk8 -| the complex of Bcl2 + Bcl2l1 (phosphorylation)
* the complex of Rraga/Rragb + Rragd/Rragc -> the complex of Rptor + Deptor + Mtor + Akt1s1 + Mlst8
* Mlst8 --- Mtor
* Stk11 -> Prkaa1/Prkaa2 (phosphorylation)
* Prkaa1/Prkaa2 -> the complex of Tsc2 + Tsc1 (phosphorylation)
* Prkaa1/Prkaa2 -| Rptor (phosphorylation)
* Rptor --- Mtor
* Camkk2 -> Prkaa1/Prkaa2 (phosphorylation)
* Map3k7 -> Prkaa1/Prkaa2 (phosphorylation)
* Prkacb/Prkaca -| Prkaa1/Prkaa2; Ulk1/Ulk2; Atg13; Gabarap group (Gabarap, Gabarapl1, Gabarapl2, Map1lc3a, Map1lc3b) (phosphorylation)
* Prkacb/Prkaca -> Akt1s1 (phosphorylation)
* Akt1s1 -| Mtor; Rptor
* Itpr1 -| Becn1/Becn2
* Tp53inp2 -> Vmp1; Gabarap group
* Stx17 -> Atg14
* Supt20h/122099634 [SUPT20H] -> Atg9b/Atg9a
* Sh3glb1 -> Uvrag; Atg9b/Atg9a
* Uvrag -| Atg14 (indirect effect)
* Uvrag -> Rubcn; Becn1/Becn2
* Rubcn -| Pik3c3 (indirect effect)
* Ern1 -> Mapk10/Mapk9/Mapk8 (indirect effect)
* Eif2ak3 phosphorylates Eif2s1
* Eif2ak4 phosphorylates Eif2s1
* Dapk3/Dapk1/Dapk2 -> Becn1/Becn2 (phosphorylation)
* Bad -| the complex of Bcl2 + Bcl2l1
* Hmgb1 -> Becn1/Becn2
* Pik3r4 -> Pik3c3
* Mtmr3/Mtmr4 -| 1-Phosphatidyl-1D-myo-inositol 3-phosphate (dephosphorylation)
* 1-Phosphatidyl-1D-myo-inositol 3-phosphate -> Wipi1 group; Zfyve1
* Mtmr14 -| 1-Phosphatidyl-1D-myo-inositol 3-phosphate (dephosphorylation)
* Atg7 -> Atg12; Gabarap group
* Atg12 --- Atg5
* Atg10 -> Atg12
* Atg16l1/Atg16l2 --- the complex of Atg5 + Atg12
* Rab33b -> Atg16l1/Atg16l2
* the complex of Atg12 + Atg5 + Atg16l1/Atg16l2 -> Atg3
* the complex of Atg12 + Atg5 + Atg16l1/Atg16l2 -> Gabarap group (indirect effect)
* Atg3 -> Gabarap group
* Prkcq -> Gabarap group (indirect effect)
* Atg4c group (Atg4c, Atg4a, Atg4d, Atg4b) -> Gabarap group
* Cflar -| Atg3
* Phosphatidylethanolamine --- Gabarap group
* Gabarap group --- Sqstm1 group (Sqstm1, Nbr1, Optn, Calcoco2, Tax1bp1, Wdfy3)
* Sqstm1 group --- Uba52 group (Uba52, Rps27a, Ubc, Ubb, 122103376 [RP-S27Ae], 122120078 [RP-S27Ae], 122115862 [UBB_C])
* Stx17 --- Snap29
* Snap29 --- Vamp8
* Ykt6 --- Snap29
* Snap29 --- Stx7
* Gabarap group --- Epg5; Plekhm1; Vps11 group (Vps11, Vps16, Vps18, Vps33a, Vps39, Vps41); Birc6; Gorasp1/Gorasp2
* Epg5 --- Rab7a/Rab7b
* Gorasp1/Gorasp2 --- Lamp2/Lamp1
* Vps11 group --- Rab7a/Rab7b
* Plekhm1 --- Rab7a/Rab7b

Genes:
* Pik3c3 (122104335): phosphatidylinositol 3-kinase catalytic subunit type 3 [K00914; EC 2.7.1.137]
* Pik3cb (122095294): phosphatidylinositol 4,5-bisphosphate 3-kinase catalytic subunit beta isoform [K00922; EC 2.7.1.153]
* Pik3ca (122107232): phosphatidylinositol 4,5-bisphosphate 3-kinase catalytic subunit alpha isoform [K00922; EC 2.7.1.153]
* Pik3cd (122121501): phosphatidylinositol 4,5-bisphosphate 3-kinase catalytic subunit delta isoform isoform X1 [K00922; EC 2.7.1.153]
* 122123339: phosphatidylinositol 4,5-bisphosphate 3-kinase catalytic subunit delta isoform-like [K00922; EC 2.7.1.153]
* Pten (122115868): phosphatidylinositol 3,4,5-trisphosphate 3-phosphatase and dual-specificity protein phosphatase PTEN [K01110; EC 3.1.3.16, 3.1.3.48, 3.1.3.67]
* Ctsb (122125257): cathepsin B isoform X1 [K01363; EC 3.4.22.1]
* 122112157: LOW QUALITY PROTEIN: procathepsin L-like [K01365; EC 3.4.22.15]
* 122113644: procathepsin L-like [K01365; EC 3.4.22.15]
* 122113659: procathepsin L-like isoform X1 [K01365; EC 3.4.22.15]
* 122113774: procathepsin L-like [K01365; EC 3.4.22.15]
* 122113775: procathepsin L-like isoform X1 [K01365; EC 3.4.22.15]
* 122113776: procathepsin L-like [K01365; EC 3.4.22.15]
* 122113777: procathepsin L-like [K01365; EC 3.4.22.15]
* 122113778: procathepsin L-like [K01365; EC 3.4.22.15]
* 122113780: procathepsin L-like [K01365; EC 3.4.22.15]
* 122114887: procathepsin L-like [K01365; EC 3.4.22.15]
* Ctsd (122102049): cathepsin D [K01379; EC 3.4.23.5]
* Bad (122105036): bcl2-associated agonist of cell death isoform X1 [K02158]
* Bcl2 (122119434): apoptosis regulator Bcl-2 isoform X1 [K02161]
* Pik3r2 (122100872): LOW QUALITY PROTEIN: phosphatidylinositol 3-kinase regulatory subunit beta [K02649]
* 122108047: phosphoinositide-3-kinase regulatory subunit alpha/beta/delta [K02649]
* Pik3r1 (122117343): phosphatidylinositol 3-kinase regulatory subunit alpha isoform X1 [K02649]
* Hras (122095011): GTPase HRas isoform X1 [K02833]
* Uba52 (122100897): ubiquitin-60S ribosomal protein L40 [K02927]
* 122103376: ubiquitin-40S ribosomal protein S27a [K02977]
* Rps27a (122117494): ubiquitin-40S ribosomal protein S27a [K02977]
* 122120078: ubiquitin-40S ribosomal protein S27a-like [K02977]
* Traf6 (122117775): TNF receptor-associated factor 6 isoform X1 [K03175; EC 2.3.2.27]
* Eif2s1 (122117971): eukaryotic translation initiation factor 2 subunit 1 [K03237]
* Prkacb (122104508): cAMP-dependent protein kinase catalytic subunit beta isoform X1 [K04345; EC 2.7.11.11]
* Prkaca (122119798): cAMP-dependent protein kinase catalytic subunit alpha isoform X1 [K04345; EC 2.7.11.11]
* Raf1 (122107826): RAF proto-oncogene serine/threonine-protein kinase isoform X1 [K04366; EC 2.7.11.1]
* Map2k1 (122114391): dual specificity mitogen-activated protein kinase kinase 1 isoform X1 [K04368; EC 2.7.12.2]
* Map2k2 (122099331): dual specificity mitogen-activated protein kinase kinase 2 [K04369; EC 2.7.12.2]
* Mapk1 (122095844): mitogen-activated protein kinase 1 [K04371; EC 2.7.11.24]
* Mapk3 (122096287): mitogen-activated protein kinase 3 [K04371; EC 2.7.11.24]
* 122106294: serine/threonine-protein phosphatase 2A catalytic subunit beta isoform-like [K04382; EC 3.1.3.16]
* 122106295: serine/threonine-protein phosphatase 2A catalytic subunit beta isoform-like [K04382; EC 3.1.3.16]
* Ppp2ca (122115382): serine/threonine-protein phosphatase 2A catalytic subunit alpha isoform [K04382; EC 3.1.3.16]
* Ppp2cb (122126971): serine/threonine-protein phosphatase 2A catalytic subunit beta isoform [K04382; EC 3.1.3.16]
* Map3k7 (122107728): mitogen-activated protein kinase kinase kinase 7 isoform X1 [K04427; EC 2.7.11.25]
* Mapk10 (122097824): mitogen-activated protein kinase 10 isoform X1 [K04440; EC 2.7.11.24]
* Mapk9 (122115378): mitogen-activated protein kinase 9 isoform X1 [K04440; EC 2.7.11.24]
* Mapk8 (122116492): mitogen-activated protein kinase 8 isoform X1 [K04440; EC 2.7.11.24]
* Akt2 (122097416): RAC-beta serine/threonine-protein kinase [K04456; EC 2.7.11.1]
* Akt1 (122101263): RAC-alpha serine/threonine-protein kinase [K04456; EC 2.7.11.1]
* Akt3 (122126696): RAC-gamma serine/threonine-protein kinase isoform X1 [K04456; EC 2.7.11.1]
* Ins (122102073): insulin [K04526]
* Bcl2l1 (122120267): bcl-2-like protein 1 isoform X1 [K04570]
* Rps6kb2 (122105362): ribosomal protein S6 kinase beta-2 isoform X1 [K04688; EC 2.7.11.1]
* Rps6kb1 (122117335): ribosomal protein S6 kinase beta-1 isoform X1 [K04688; EC 2.7.11.1]
* Cflar (122096420): CASP8 and FADD-like apoptosis regulator isoform X1 [K04724]
* Itpr1 (122108136): inositol 1,4,5-trisphosphate receptor type 1 isoform X1 [K04958]
* Igf1r (122123999): insulin-like growth factor 1 receptor isoform X1 [K05087; EC 2.7.10.1]
* Tbk1 (122124190): serine/threonine-protein kinase TBK1 [K05410; EC 2.7.11.10]
* Prkcd (122107987): protein kinase C delta type [K06068; EC 2.7.11.13]
* Pdpk1 (122123899): 3-phosphoinositide-dependent protein kinase 1 isoform X1 [K06276; EC 2.7.11.1]
* Lamp2 (122095402): lysosome-associated membrane glycoprotein 2 isoform X1 [K06528]
* Lamp1 (122122738): lysosome-associated membrane glycoprotein 1 isoform X1 [K06528]
* Irs2 (122122851): insulin receptor substrate 2 [K07187]
* Prkaa1 (122116928): 5'-AMP-activated protein kinase catalytic subunit alpha-1 isoform X1 [K07198; EC 2.7.11.31]
* Prkaa2 (122124516): 5'-AMP-activated protein kinase catalytic subunit alpha-2 [K07198; EC 2.7.11.31]
* Mtor (122121508): serine/threonine-protein kinase mTOR [K07203; EC 2.7.11.1]
* Rptor (122099358): regulatory-associated protein of mTOR [K07204]
* Tsc1 (122108951): hamartin isoform X1 [K07206]
* Tsc2 (122123834): tuberin isoform X1 [K07207]
* Rheb (122105955): GTP-binding protein Rheb [K07208]
* Stk11 (122122873): serine/threonine-protein kinase STK11 isoform X1 [K07298; EC 2.7.11.1]
* Camkk2 (122098568): calcium/calmodulin-dependent protein kinase kinase 2 isoform X1 [K07359; EC 2.7.11.17]
* Kras (122098841): GTPase KRas isoform X1 [K07827]
* Nras (122118367): GTPase NRas [K07828]
* Rras (122125793): ras-related protein R-Ras [K07829]
* Rras2 (122117759): ras-related protein R-Ras2 [K07830]
* Mras (122095273): ras-related protein M-Ras [K07831]
* 122098061: ras-related protein Rab-12-like [K07874]
* 122108632: LOW QUALITY PROTEIN: ras-related protein Rab-1A-like [K07874]
* Rab1a (122117426): ras-related protein Rab-1A [K07874]
* Rab7a (122099837): ras-related protein Rab-7a [K07897; EC 3.6.5.2]
* Rab7b (122109755): Ras-related protein Rab-7B [K07898]
* Rab8a (122100842): ras-related protein Rab-8A [K07901]
* Rab33b (122127064): ras-related protein Rab-33B [K07920]
* Rab39b (122097024): Ras-related protein Rab-39B [K07925]
* Mlst8 (122123877): target of rapamycin complex subunit LST8 [K08266]
* Hif1a (122110019): hypoxia-inducible factor 1-alpha isoform X1 [K08268]
* Ulk2 (122101941): serine/threonine-protein kinase ULK2 isoform X1 [K08269; EC 2.7.11.1]
* Ddit4 (122116556): DNA damage-inducible transcript 4 protein [K08270]
* Atg13 (122105296): autophagy-related protein 13 isoform X1 [K08331]
* Pik3r4 (122095662): phosphoinositide 3-kinase regulatory subunit 4 [K08333; EC 2.7.11.1]
* Becn1 (122101465): beclin-1 [K08334]
* Becn2 (122103677): beclin-2 [K08334]
* Atg12 (122102007): ubiquitin-like protein ATG12 [K08336]
* Atg7 (122107974): ubiquitin-like modifier-activating enzyme ATG7 [K08337]
* Atg5 (122095085): autophagy-related protein 5 [K08339]
* Gabarap (122100435): GABA(A) receptor-associated protein [K08341]
* Gabarapl1 (122102816): GABA(A) receptor-associated protein [K08341]
* Gabarapl2 (122126140): GABA(A) receptor-associated protein [K08341]
* Atg4c (122109324): cysteine protease ATG4 [K08342; EC 3.4.22.-]
* Atg4a (122116360): cysteine protease ATG4 [K08342; EC 3.4.22.-]
* Atg4d (122119761): cysteine protease ATG4 [K08342; EC 3.4.22.-]
* Atg4b (122125105): cysteine protease ATG4 [K08342; EC 3.4.22.-]
* Atg3 (122105563): ubiquitin-like-conjugating enzyme ATG3 [K08343]
* Stx7 (122110635): syntaxin-7 isoform X1 [K08488]
* Stx17 (122121061): syntaxin 17 [K08491]
* Snap29 (122095914): synaptosomal-associated protein 29 [K08509]
* Vamp8 (122116871): vesicle-associated membrane protein 8 [K08512]
* Ykt6 (122128072): synaptobrevin homolog YKT6 [K08516]
* Ubc (122098475): polyubiquitin-C [K08770]
* Ubb (122100782): polyubiquitin-B [K08770]
* 122115862: LOW QUALITY PROTEIN: polyubiquitin-like [K08770]
* Dapk3 (122099296): death-associated protein kinase 3 [K08803; EC 2.7.11.1]
* Dapk1 (122113604): death-associated protein kinase 1 [K08803; EC 2.7.11.1]
* Dapk2 (122114680): death-associated protein kinase 2 [K08803; EC 2.7.11.1]
* Ern1 (122128373): serine/threonine-protein kinase/endoribonuclease IRE1 [K08852; EC 2.7.11.1, 3.1.26.-]
* Eif2ak3 (122116859): eukaryotic translation initiation factor 2-alpha kinase 3 [K08860; EC 2.7.11.1]
* Map1lc3a (122120336): microtubule-associated proteins 1A/1B light chain 3A isoform X1 [K10435]
* Map1lc3b (122127917): microtubule-associated proteins 1A/1B light chain 3B [K10435]
* Birc6 (122122467): baculoviral IAP repeat-containing protein 6 isoform X1 [K10586; EC 2.3.2.23]
* Hmgb1 (122112526): high mobility group protein B1 [K10802]
* Sh3glb1 (122118303): endophilin-B1 isoform X1 [K11248]
* Tank (122110787): TRAF family member-associated NF-kappa-B activator [K12650]
* Sqstm1 (122115407): sequestosome-1 [K14381]
* Bnip3 (122101843): BCL2/adenovirus E1B 19 kDa protein-interacting protein 3 [K15464]
* Irs1 (122107464): insulin receptor substrate 1 [K16172]
* Akt1s1 (122125705): proline-rich AKT1 substrate 1 [K16184]
* Rraga (122118973): Ras-related GTP-binding protein A/B [K16185]
* Rragb (122128313): Ras-related GTP-binding protein A/B [K16185]
* Rragd (122107790): Ras-related GTP-binding protein C/D [K16186]
* Rragc (122109045): Ras-related GTP-binding protein C/D [K16186]
* Eif2ak4 (122114393): eIF-2-alpha kinase GCN2 isoform X1 [K16196; EC 2.7.11.1]
* 122113664: insulin receptor substrate 1-like [K17445]
* Irs4 (122116357): insulin receptor substrate 4 [K17446]
* Rb1cc1 (122121924): RB1-inducible coiled-coil protein 1 isoform X1 [K17589]
* Zfyve1 (122118740): zinc finger FYVE domain-containing protein 1 [K17603]
* 122100375: immunoglobulin-binding protein 1 [K17606]
* Igbp1 (122120617): immunoglobulin-binding protein 1 [K17606]
* Atg10 (122117195): ubiquitin-like-conjugating enzyme ATG10 [K17888]
* Atg14 (122110021): beclin 1-associated autophagy-related key regulator [K17889]
* Atg16l1 (122107379): autophagy-related protein 16-1 [K17890]
* Atg2a (122104662): autophagy-related protein 2 homolog A isoform X1 [K17906]
* Atg2b (122118652): autophagy-related protein 2 homolog B isoform X1 [K17906]
* Atg9b (122105914): autophagy-related protein 9 [K17907]
* Atg9a (122107471): autophagy-related protein 9 [K17907]
* Wipi1 (122094925): WD repeat domain phosphoinositide-interacting protein 1 isoform X1 [K17908]
* Wipi2 (122113746): WD repeat domain phosphoinositide-interacting protein 2 isoform X1 [K17908]
* Ambra1 (122104920): activating molecule in BECN1-regulated autophagy protein 1 isoform X1 [K17985]
* Nbr1 (122100706): next to BRCA1 gene 1 protein [K17987]
* Prkcq (122113156): protein kinase C theta type [K18052; EC 2.7.11.13]
* Mtmr3 (122097154): myotubularin-related protein 3 isoform X1 [K18082; EC 3.1.3.48, 3.1.3.64, 3.1.3.95]
* Mtmr4 (122117697): myotubularin-related protein 4 isoform X1 [K18082; EC 3.1.3.48, 3.1.3.64, 3.1.3.95]
* Mtmr14 (122107942): myotubularin-related protein 14 isoform X1 [K18086; EC 3.1.3.64, 3.1.3.95]
* Rubcn (122099536): run domain Beclin-1 interacting and cysteine-rich containing protein [K19330]
* Atg101 (122098366): autophagy-related protein 101 [K19730]
* Optn (122113143): optineurin [K19946]
* Vps11 (122110317): vacuolar protein sorting-associated protein 11 [K20179]
* Vps16 (122120235): vacuolar protein sorting-associated protein 16 [K20180]
* Vps18 (122114608): vacuolar protein sorting-associated protein 18 [K20181]
* Vps33a (122098561): vacuolar protein sorting-associated protein 33A [K20182]
* Vps39 (122114612): Vam6/Vps39-like protein vacuolar protein sorting-associated protein 39 [K20183]
* Vps41 (122120827): vacuolar protein sorting-associated protein 41 [K20184]
* Deptor (122102348): DEP domain-containing mTOR-interacting protein [K20402]
* Atg16l2 (122116700): autophagy-related protein 16-2 [K20868]
* 122099634: transcription factor SPT20 homolog [K21245]
* Supt20h (122112534): transcription factor SPT20 homolog isoform X1 [K21245]
* 122122128: nuclear receptor-binding factor 2-like isoform X1 [K21246]
* Nrbf2 (122122358): nuclear receptor-binding factor 2 isoform X1 [K21246]
* Tp53inp2 (122120495): tumor protein p53-inducible nuclear protein 2 [K21247]
* Vmp1 (122117898): vacuole membrane protein 1 [K21248]
* Uvrag (122115498): UV radiation resistance-associated gene protein [K21249]
* Tax1bp1 (122112091): Tax1-binding protein 1 [K21347]
* Calcoco2 (122103037): calcium-binding and coiled-coil domain-containing protein 2 [K21348]
* Ulk1 (122102030): serine/threonine-protein kinase ULK1 isoform X1 [K21357; EC 2.7.11.1]
* Wdfy3 (122097834): WD repeat and FYVE domain-containing protein 3 [K22262]
* Wdr45 (122098812): WD repeat-containing protein 45 [K22991]
* 122113810: WD repeat-containing protein 45 [K22991]
* Wdr45b (122122411): WD repeat-containing protein 45 [K22991]
* Plekhm1 (122103336): pleckstrin homology domain-containing family M member 1 [K23282]
* C9orf72 (122122973): guanine nucleotide exchange protein C9orf72 [K23609]
* Wdr41 (122117325): WD repeat-containing protein 41 [K23610]
* Smcr8 (122103226): guanine nucleotide exchange protein SMCR8 [K23611]
* Epg5 (122104285): ectopic P granules protein 5 [K23883]
* Gorasp1 (122102175): Golgi reassembly-stacking protein [K26797]
* Gorasp2 (122120096): Golgi reassembly-stacking protein [K26797]
